# Nucleotide metabolism > deoxynucleotides > catabolism

Organism: Triticum aestivum
Source: MapMan bin assignment (PLAZA 5.0)

Nucleotide metabolism > deoxynucleotides > catabolism > dCMP deaminase (3):
- LOC123062161 (deoxycytidylate deaminase)
- LOC123070885 (deoxycytidylate deaminase)
- LOC123079275 (deoxycytidylate deaminase)

Nucleotide metabolism > deoxynucleotides > catabolism > deoxyuridine triphosphatase (DUT) (7):
TraesCS4D03G0028900 LOC123106345 TraesCS4B03G0040900 LOC123115445 TraesCS7B03G0233600 LOC123124114 LOC123087319

Nucleotide metabolism > deoxynucleotides > catabolism > deoxyguanidine triphosphatase (VEN4) (2):
- LOC123068177 (deoxynucleoside triphosphate triphosphohydrolase SAMHD1 homolog)
- LOC123076725 (deoxynucleoside triphosphate triphosphohydrolase SAMHD1 homolog)

Identifier: 6.3.3
Parent bin: Nucleotide metabolism > deoxynucleotides
Child terms with annotated genes: Nucleotide metabolism > deoxynucleotides > catabolism > dCMP deaminase (3); Nucleotide metabolism > deoxynucleotides > catabolism > deoxyuridine triphosphatase (DUT) (7); Nucleotide metabolism > deoxynucleotides > catabolism > deoxyguanidine triphosphatase (VEN4) (2)
